One subsystem of AGORA2 Peptostreptococcus stis DSM 17678, a genome-scale metabolic model of Peptostreptococcus stis DSM 17678, version 2.01: 10 reactions and 13 genes.
Reactions are grouped by the subsystem they have in other AGORA2 strains.

1. Carbamoyl-Phosphate Synthase (Glutamine-Hydrolysing), EC 6.3.5.5
   2 ATP + L-glutamine + Water + Bicarbonate => 2 ADP + Carbamoyl phosphate + L-glutamate + 2 proton + hydrogenphosphate  (cytoplasm)
   Genes: 596315.3.70_4.peg or 596315.3.71_4.peg or 596315.3.72_1.peg

2. aspartate carbamoyltransferase, EC 2.1.3.2
   L-aspartate + Carbamoyl phosphate => N-Carbamoyl-L-aspartate + proton + hydrogenphosphate  (cytoplasm)
   Genes: 596315.3.1511_5.peg

3. Dihydroorotase, EC 3.5.2.3
   (S)-dihydroorotate + Water <=> N-Carbamoyl-L-aspartate + proton  (cytoplasm)
   Genes: 596315.3.1092_6.peg

4. Orotidine-5-phosphate pyrophosphate phosphoribosyltransferase, EC 2.4.2.10
   Orotate + 5-Phospho-alpha-D-ribose 1-diphosphate => Orotidine 5-phosphate + Diphosphate  (cytoplasm)
   Genes: 596315.3.1514_13.peg

5. Orotidine-5-Phosphate Decarboxylase, EC 4.1.1.23
   proton + Orotidine 5-phosphate => Carbon dioxide + UMP  (cytoplasm)
   Genes: 596315.3.69_14.peg

6. thymidine kinase GTPThymidine, EC 2.7.1.21
   GTP + Thymidine => dTMP + GDP + proton  (cytoplasm)

7. Uridine Kinase (ATP:Uridine), EC 2.7.1.213, 2.7.1.48
   ATP + Uridine => ADP + proton + UMP  (cytoplasm)
   Genes: g.2602.peg.265

8. uridine kinase (GTP:Uridine), EC 2.7.1.48
   GTP + Uridine => GDP + proton + UMP  (cytoplasm)
   Genes: g.2602.peg.265

9. uridine kinase (ITP:Uridine), EC 2.7.1.48
   ITP(3-) + Uridine => proton + IDP(3-) + UMP  (cytoplasm)
   Genes: g.2602.peg.265

10. yUMP synthetase, EC 4.2.1.70
   alpha-D-Ribose 5-phosphate + uracil <=> Water + Pseudouridine 5-phosphate  (cytoplasm)
   Genes: (g.2602.peg.133 and g.2602.peg.75) or (unknown gene and g.2602.peg.1141 and g.2602.peg.1798 and unknown genes and g.2602.peg.693)

Genes: 596315.3.1511_5.peg, 596315.3.70_4.peg, 596315.3.71_4.peg, 596315.3.72_1.peg, 596315.3.1092_6.peg, 596315.3.69_14.peg, 596315.3.1514_13.peg, g.2602.peg.265, g.2602.peg.133, g.2602.peg.75, g.2602.peg.1141, g.2602.peg.1798, g.2602.peg.693

Subsystem: Pyrimidine synthesis